Organism: Iodobacter ciconiae H11R3, genome GCF_003952345.1 (Betaproteobacteria); 11 of 11 orthologous groups of one pathway present.

- IlvA, Threonine deaminase (COG1171; EC 4.3.1.19): EJO50_RS13705 (WP_206434396.1, 504 aa)
- IlvB, Acetolactate synthase large subunit (COG0028; EC 2.2.1.6): EJO50_RS16405 (WP_125975968.1, 588 aa)
- IlvH, Acetolactate synthase small subunit (COG0440; EC 2.2.1.6): EJO50_RS16410 (WP_125975970.1, 163 aa)
- IlvC, Ketol-acid reductoisomerase (COG0059; EC 1.1.1.86): EJO50_RS16415 (WP_125975972.1, 338 aa)
- IlvD, Dihydroxyacid dehydratase (COG0129; EC 4.2.1.9): EJO50_RS09550 (WP_125973658.1, 608 aa), EJO50_RS09985 (WP_125973798.1, 619 aa)
- LeuA, Isopropylmalate synthase (COG0119; EC 2.3.3.13): EJO50_RS08385 (WP_125973262.1, 314 aa), EJO50_RS15185 (WP_125975563.1, 594 aa)
- LeuC, 3-isopropylmalate dehydratase large subunit (COG0065; EC 4.2.1.33): EJO50_RS08390 (WP_125973264.1, 419 aa), EJO50_RS08545 (WP_125973319.1, 468 aa)
- LeuD, 3-isopropylmalate dehydratase small subunit (COG0066; EC 4.2.1.33): EJO50_RS08395 (WP_125973266.1, 161 aa), EJO50_RS08535 (WP_125973315.1, 212 aa)
- IlvE, Branched-chain amino acid aminotransferase (COG0115; EC 2.6.1.42): EJO50_RS09285 (WP_125973563.1, 306 aa), EJO50_RS10145 (WP_233702042.1, 204 aa), EJO50_RS15840 (WP_164521532.1, 283 aa), EJO50_RS17480 (WP_233702041.1, 86 aa)
- AspB, Alanine aminotransferase (COG0436; EC 2.6.1.2): EJO50_RS00595 (WP_125971090.1, 409 aa), EJO50_RS05445 (WP_125972207.1, 401 aa)
- TyrB, Aromatic amino acid transferase (COG1448; EC 2.6.1.57): EJO50_RS15550 (WP_125975685.1, 400 aa)

Pathway or system: Isoleucine, leucine, valine biosynthesis.
